CRISPR-Cas system in Xylanimonas cellulosilytica DSM 15894

Genome GCF_000024965.1 (Actinomycetota); 3 of 46 orthologous groups present.

- Cas3, CRISPR-Cas type I system-associated endonuclease/helicase Cas3 (COG1203): XCEL_RS14465 (WP_012879627.1, 1209 aa)
- Csb1gr7, CRISPR-Cas system type I-G effector complex subunit Csb1, RAMP superfamily Cas7 group (COG5945): XCEL_RS14475 (WP_012879629.1, 438 aa)
- Csb5gr5, CRISPR-Cas system type I-G effector complex subunit Csb5, RAMP superfamily Cas5 group (COG5946): XCEL_RS14470 (WP_012879628.1, 432 aa)
Not found in this genome: Csm5 (COG1332), Cmr4 (COG1336), Csm3 (COG1337), Cas2 (COG1343), Cas10 (COG1353), Cmr1 (COG1367), Csm2 (COG1421), Cas4 (COG1468), Csx1 (COG1517), Cas1 (COG1518), Csm4 (COG1567), Cas6 (COG1583), Cmr6 (COG1604), Cas5 (COG1688), Cmr3 (COG1769), Cas7 (COG1857), Cas3 (COG2254), Cmr5 (COG3337), Csa3 (COG3415), Cas9 (COG3513), Cas7 (COG3649), Csm6 (COG4006), Cas4 (COG4343), Cas6a (COG5551), Cas10d (COG5930), Cas12a (COG5931), Cas3f (COG5932), Cas5f (COG5933), Cas6e (COG5934), Cas6f (COG5935), Cas7f (COG5936), Cas8a4 (COG5937), Cas8b1 (COG5938), Cas8b2 (COG5939), Cas8b3 (COG5940), Cas8c (COG5941), Cas8e (COG5942), Cas8f (COG5943), Cas8g1 (COG5944), Csc1gr5 (COG5947), Csc2gr7 (COG5948), Cse2gr11 (COG5949), Csx10gr5 (COG5950)
